UMP biosynthesis via salvage pathway in Pseudomonas vranovensis

Class: Pyrimidine metabolism. Proteins placed by automatic annotation (unreviewed entries).

Sub-pathway: UMP from uracil
Step 1 of 1: uracil phosphoribosyltransferase (EC 2.4.2.9). Genes: upp (BHU25_01055, A0A423E0M1)
  UMP + diphosphate = 5-phospho-alpha-D-ribose 1-diphosphate + uracil [RHEA:13017]
